# Coenzyme metabolism > chlorophyll metabolism > chlorophyll biosynthesis > Mg-protoporphyrin IX monomethylester cyclase complex > catalytic component CRD1

Organism: Erigeron canadensis
Source: MapMan bin assignment (PLAZA 5.0)

Genes assigned to this bin (1):
- ECA247G1747

Identifier: 7.13.1.3.1
Parent bin: Coenzyme metabolism > chlorophyll metabolism > chlorophyll biosynthesis > Mg-protoporphyrin IX monomethylester cyclase complex
